Organism: Leersia perrieri
Source: PlantRegMap
Method: promoter motif matches that lie in conserved elements or pass the FunTFBS conservation filter

Targets with a functional binding site (FunTFBS) (243):
EPlLPEG00000000169, EPlLPEG00000000215, EPlLPEG00000000735, EPlLPEG00000000737, EPlLPEG00000001072, EPlLPEG00000001087, EPlLPEG00000001094, EPlLPEG00000001105, EPlLPEG00000001758, LPERR01G01980, LPERR01G04150, LPERR01G04300, LPERR01G04680, LPERR01G05760, LPERR01G10050, LPERR01G11020, LPERR01G11380, LPERR01G18980, LPERR01G20240, LPERR01G20990, LPERR01G21880, LPERR01G21910, LPERR01G22820, LPERR01G22830, LPERR01G24850,
LPERR01G30210, LPERR01G30250, LPERR01G32000, LPERR01G33360, LPERR01G34430, LPERR01G34660, LPERR01G35310, LPERR01G36470, LPERR01G36790, LPERR01G38280, LPERR01G38600, LPERR01G40060, LPERR02G00510, LPERR02G01310, LPERR02G02310, LPERR02G03040, LPERR02G03510, LPERR02G03950, LPERR02G04770, LPERR02G05480, LPERR02G07240, LPERR02G07780, LPERR02G10310, LPERR02G10350, LPERR02G12470,
LPERR02G15020, LPERR02G16120, LPERR02G19540, LPERR02G21430, LPERR02G21850, LPERR02G24260, LPERR02G24950, LPERR02G25900, LPERR02G26110, LPERR02G26560, LPERR02G27690, LPERR02G29590, LPERR02G29830, LPERR02G31000, LPERR02G31160, LPERR02G31200, LPERR02G31210, LPERR02G31460, LPERR03G00880, LPERR03G07630, LPERR03G08070, LPERR03G11270, LPERR03G12730, LPERR03G14320, LPERR03G16010,
LPERR03G18580, LPERR03G19080, LPERR03G20240, LPERR03G21590, LPERR03G21820, LPERR03G22470, LPERR03G23380, LPERR03G24670, LPERR03G27630, LPERR03G28220, LPERR03G28280, LPERR03G28810, LPERR03G31480, LPERR03G34450, LPERR03G35600, LPERR04G00010, LPERR04G00520, LPERR04G00830, LPERR04G03110, LPERR04G03470, LPERR04G07370, LPERR04G07420, LPERR04G07520, LPERR04G10200, LPERR04G11860,
LPERR04G12330, LPERR04G13360, LPERR04G18100, LPERR04G18830, LPERR04G19510, LPERR04G23660, LPERR04G24670, LPERR04G25360, LPERR05G00370, LPERR05G01860, LPERR05G02640, LPERR05G03060, LPERR05G03460, LPERR05G04040, LPERR05G04050, LPERR05G05110, LPERR05G06680, LPERR05G06980, LPERR05G12450, LPERR05G12730, LPERR05G15590, LPERR05G17080, LPERR05G18560, LPERR05G19880, LPERR05G21110,
LPERR05G21320, LPERR05G21960, LPERR05G22110, LPERR05G23580, LPERR05G23880, LPERR06G01630, LPERR06G04660, LPERR06G05050, LPERR06G06240, LPERR06G06690, LPERR06G08070, LPERR06G08300, LPERR06G08670, LPERR06G10150, LPERR06G10830, LPERR06G12920, LPERR06G13850, LPERR06G13890, LPERR06G17370, LPERR06G17410, LPERR06G18710, LPERR06G20990, LPERR06G21020, LPERR07G02760, LPERR07G04810,
LPERR07G04920, LPERR07G06050, LPERR07G06290, LPERR07G06730, LPERR07G10730, LPERR07G13400, LPERR07G14530, LPERR07G14950, LPERR07G16770, LPERR07G19490, LPERR07G21670, LPERR07G22120, LPERR07G23470, LPERR07G23520, LPERR08G01700, LPERR08G03610, LPERR08G04240, LPERR08G04500, LPERR08G05370, LPERR08G10100, LPERR08G10980, LPERR08G12750, LPERR08G13810, LPERR08G18480, LPERR08G18760,
LPERR08G19640, LPERR08G20100, LPERR09G00400, LPERR09G03180, LPERR09G03480, LPERR09G03820, LPERR09G04400, LPERR09G06370, LPERR09G06670, LPERR09G06790, LPERR09G10840, LPERR09G11400, LPERR09G12140, LPERR09G14090, LPERR09G14660, LPERR10G03360, LPERR10G04390, LPERR10G05000, LPERR10G07040, LPERR10G07270, LPERR10G07560, LPERR10G08370, LPERR10G09260, LPERR10G09690, LPERR10G11300,
LPERR10G13650, LPERR10G15330, LPERR11G00150, LPERR11G03280, LPERR11G03790, LPERR11G03930, LPERR11G04100, LPERR11G07100, LPERR11G08780, LPERR11G09100, LPERR11G11530, LPERR11G11590, LPERR11G11970, LPERR11G13010, LPERR11G13330, LPERR11G13390, LPERR11G14720, LPERR11G14740, LPERR11G15430, LPERR11G15440, LPERR11G16150, LPERR11G16160, LPERR11G17050, LPERR11G18390, LPERR11G18890,
LPERR11G19170, LPERR12G00130, LPERR12G01270, LPERR12G03360, LPERR12G04520, LPERR12G06090, LPERR12G07370, LPERR12G07400, LPERR12G13040, LPERR12G13170, LPERR12G14030, LPERR12G15050, LPERR12G15090, LPERR12G15700, LPERR12G16180, LPERR12G16200, LPERR12G16270, LPERR12G17100

Targets with a motif in a conserved element (478):
EPlLPEG00000000021, EPlLPEG00000000026, EPlLPEG00000000148, EPlLPEG00000000158, EPlLPEG00000000174, EPlLPEG00000000199, EPlLPEG00000000233, EPlLPEG00000000234, EPlLPEG00000000236, EPlLPEG00000000683, EPlLPEG00000000734, EPlLPEG00000000739, EPlLPEG00000000740, EPlLPEG00000000741, EPlLPEG00000000742, EPlLPEG00000000744, EPlLPEG00000000751, EPlLPEG00000000752, EPlLPEG00000001073, EPlLPEG00000001074, EPlLPEG00000001081, EPlLPEG00000001085, EPlLPEG00000001236, EPlLPEG00000001491, EPlLPEG00000001559,
EPlLPEG00000001572, EPlLPEG00000001622, EPlLPEG00000001648, EPlLPEG00000001985, LPERR01G00100, LPERR01G01810, LPERR01G02020, LPERR01G02490, LPERR01G03310, LPERR01G03340, LPERR01G03380, LPERR01G03390, LPERR01G05480, LPERR01G05490, LPERR01G05530, LPERR01G05580, LPERR01G06030, LPERR01G06040, LPERR01G06340, LPERR01G07440, LPERR01G07810, LPERR01G09380, LPERR01G09460, LPERR01G09840, LPERR01G09970,
LPERR01G10940, LPERR01G11520, LPERR01G11670, LPERR01G13130, LPERR01G13170, LPERR01G13210, LPERR01G13750, LPERR01G13930, LPERR01G14000, LPERR01G16460, LPERR01G17240, LPERR01G18150, LPERR01G18250, LPERR01G19830, LPERR01G21930, LPERR01G22580, LPERR01G22890, LPERR01G23190, LPERR01G23820, LPERR01G24350, LPERR01G25710, LPERR01G25880, LPERR01G26030, LPERR01G26200, LPERR01G26240,
LPERR01G26300, LPERR01G26330, LPERR01G26870, LPERR01G27990, LPERR01G28430, LPERR01G28620, LPERR01G29240, LPERR01G29920, LPERR01G31270, LPERR01G31410, LPERR01G31420, LPERR01G32160, LPERR01G32240, LPERR01G32320, LPERR01G32470, LPERR01G32560, LPERR01G32640, LPERR01G32810, LPERR01G32960, LPERR01G33700, LPERR01G34300, LPERR01G34790, LPERR01G34800, LPERR01G35000, LPERR01G35220,
LPERR01G35580, LPERR01G35760, LPERR01G35970, LPERR01G36000, LPERR01G36330, LPERR01G36990, LPERR01G37190, LPERR01G37470, LPERR01G37630, LPERR01G37830, LPERR01G38200, LPERR01G38310, LPERR02G00010, LPERR02G00930, LPERR02G02450, LPERR02G03590, LPERR02G03940, LPERR02G04610, LPERR02G04870, LPERR02G05020, LPERR02G05050, LPERR02G05400, LPERR02G06310, LPERR02G06770, LPERR02G08670,
LPERR02G11080, LPERR02G11830, LPERR02G12400, LPERR02G12900, LPERR02G13670, LPERR02G14400, LPERR02G14460, LPERR02G15760, LPERR02G16890, LPERR02G17370, LPERR02G17430, LPERR02G17450, LPERR02G17580, LPERR02G20800, LPERR02G21630, LPERR02G21720, LPERR02G21860, LPERR02G22470, LPERR02G22870, LPERR02G23220, LPERR02G23300, LPERR02G23940, LPERR02G23970, LPERR02G24340, LPERR02G24670,
LPERR02G25320, LPERR02G25680, LPERR02G26330, LPERR02G26580, LPERR02G27030, LPERR02G27270, LPERR02G28150, LPERR02G28500, LPERR02G29120, LPERR02G29130, LPERR02G29180, LPERR02G29680, LPERR02G30030, LPERR02G30140, LPERR02G30170, LPERR02G30370, LPERR02G31310, LPERR03G00500, LPERR03G01480, LPERR03G01580, LPERR03G02490, LPERR03G02560, LPERR03G02780, LPERR03G02860, LPERR03G03030,
LPERR03G03790, LPERR03G03950, LPERR03G04050, LPERR03G05450, LPERR03G06820, LPERR03G06870, LPERR03G07320, LPERR03G07360, LPERR03G07430, LPERR03G07760, LPERR03G07820, LPERR03G08820, LPERR03G09310, LPERR03G09480, LPERR03G09530, LPERR03G09640, LPERR03G09680, LPERR03G10060, LPERR03G10260, LPERR03G10280, LPERR03G10490, LPERR03G10930, LPERR03G11680, LPERR03G11740, LPERR03G12110,
LPERR03G12680, LPERR03G13930, LPERR03G14020, LPERR03G14790, LPERR03G15030, LPERR03G17260, LPERR03G17300, LPERR03G17620, LPERR03G18450, LPERR03G19350, LPERR03G20250, LPERR03G20260, LPERR03G20370, LPERR03G20450, LPERR03G22480, LPERR03G23240, LPERR03G23290, LPERR03G24120, LPERR03G24140, LPERR03G24380, LPERR03G24790, LPERR03G24810, LPERR03G26280, LPERR03G27310, LPERR03G27500,
LPERR03G28770, LPERR03G28970, LPERR03G29250, LPERR03G29730, LPERR03G30210, LPERR03G31010, LPERR03G31110, LPERR03G31350, LPERR03G32220, LPERR03G32930, LPERR03G33280, LPERR03G35220, LPERR03G35230, LPERR03G35520, LPERR03G35740, LPERR04G01560, LPERR04G03670, LPERR04G08110, LPERR04G08160, LPERR04G08590, LPERR04G08840, LPERR04G08920, LPERR04G09640, LPERR04G09810, LPERR04G10500,
LPERR04G13290, LPERR04G13450, LPERR04G14350, LPERR04G16000, LPERR04G16420, LPERR04G16610, LPERR04G17540, LPERR04G17770, LPERR04G19310, LPERR04G19760, LPERR04G20770, LPERR04G21040, LPERR04G21590, LPERR04G21870, LPERR04G21950, LPERR04G23190, LPERR04G23340, LPERR04G23730, LPERR04G23850, LPERR04G23930, LPERR04G24430, LPERR04G25590, LPERR05G00880, LPERR05G01920, LPERR05G03450,
LPERR05G03620, LPERR05G03680, LPERR05G03790, LPERR05G03950, LPERR05G04710, LPERR05G05510, LPERR05G08720, LPERR05G09600, LPERR05G09660, LPERR05G10160, LPERR05G10290, LPERR05G11330, LPERR05G11350, LPERR05G11990, LPERR05G12690, LPERR05G13030, LPERR05G13670, LPERR05G14030, LPERR05G14810, LPERR05G14820, LPERR05G16400, LPERR05G16860, LPERR05G20090, LPERR05G20100, LPERR05G20590,
LPERR05G21670, LPERR05G22510, LPERR05G23050, LPERR05G23250, LPERR06G00560, LPERR06G03060, LPERR06G03110, LPERR06G03680, LPERR06G04860, LPERR06G05730, LPERR06G06320, LPERR06G06650, LPERR06G07730, LPERR06G08250, LPERR06G09290, LPERR06G09300, LPERR06G09340, LPERR06G09820, LPERR06G11090, LPERR06G11580, LPERR06G12140, LPERR06G12880, LPERR06G13340, LPERR06G15220, LPERR06G15250,
LPERR06G15260, LPERR06G15680, LPERR06G17020, LPERR06G17470, LPERR06G17900, LPERR06G17910, LPERR06G17960, LPERR06G19450, LPERR06G19660, LPERR06G19840, LPERR06G19880, LPERR06G20060, LPERR06G20070, LPERR06G20160, LPERR06G21000, LPERR06G22880, LPERR06G22890, LPERR07G00420, LPERR07G00510, LPERR07G03560, LPERR07G03570, LPERR07G03600, LPERR07G04280, LPERR07G04460, LPERR07G04580,
LPERR07G04600, LPERR07G05870, LPERR07G05900, LPERR07G07870, LPERR07G10160, LPERR07G10240, LPERR07G10450, LPERR07G12590, LPERR07G14120, LPERR07G14420, LPERR07G15790, LPERR07G16730, LPERR07G17020, LPERR07G17740, LPERR07G18050, LPERR07G19720, LPERR07G20520, LPERR07G20810, LPERR07G20830, LPERR07G21910, LPERR07G22560, LPERR08G00080, LPERR08G01440, LPERR08G01860, LPERR08G02490,
LPERR08G02520, LPERR08G03690, LPERR08G03860, LPERR08G03930, LPERR08G05000, LPERR08G05980, LPERR08G06510, LPERR08G06760, LPERR08G06990, LPERR08G09530, LPERR08G09750, LPERR08G11660, LPERR08G11720, LPERR08G11760, LPERR08G11870, LPERR08G12520, LPERR08G13620, LPERR08G13630, LPERR08G13680, LPERR08G14510, LPERR08G14780, LPERR08G15200, LPERR08G16300, LPERR08G16990, LPERR08G17090,
LPERR08G17450, LPERR08G18360, LPERR08G19590, LPERR08G20660, LPERR09G00720, LPERR09G02590, LPERR09G02630, LPERR09G02950, LPERR09G04620, LPERR09G05110, LPERR09G06970, LPERR09G06980, LPERR09G07080, LPERR09G07180, LPERR09G07390, LPERR09G07710, LPERR09G08010, LPERR09G08560, LPERR09G08660, LPERR09G09200, LPERR09G09600, LPERR09G10020, LPERR09G10920, LPERR09G11390, LPERR09G12580,
LPERR09G12760, LPERR09G12770, LPERR09G13210, LPERR09G14430, LPERR10G00540, LPERR10G00660, LPERR10G01810, LPERR10G01940, LPERR10G03110, LPERR10G04690, LPERR10G04700, LPERR10G09530, LPERR10G09990, LPERR10G10420, LPERR10G10440, LPERR10G10830, LPERR10G13340, LPERR10G13980, LPERR10G14030, LPERR10G14430, LPERR10G14690, LPERR10G15140, LPERR10G15450, LPERR11G01720, LPERR11G03660,
LPERR11G05130, LPERR11G05680, LPERR11G08330, LPERR11G09590, LPERR11G10740, LPERR11G10920, LPERR11G11690, LPERR11G12240, LPERR11G12550, LPERR11G13300, LPERR11G17380, LPERR11G17480, LPERR11G17810, LPERR11G18180, LPERR11G18190, LPERR11G18270, LPERR12G02750, LPERR12G05790, LPERR12G10090, LPERR12G10280, LPERR12G11700, LPERR12G11830, LPERR12G12010, LPERR12G12260, LPERR12G12900,
LPERR12G14530, LPERR12G14580, LPERR12G15110

Regulon: LPERR06G01660 targets
